Organism: Pseudomonas savastanoi pv. phaseolicola 1448A. Proteins placed by automatic annotation (unreviewed entries).

Member: 2-oxoglutarate/L-arginine monooxygenase/decarboxylase (succinate-forming) (EC 1.14.20.7); 2-oxoglutarate dioxygenase (ethylene-forming) (EC 1.13.12.19). Genes: PSPPH_4635 (Q48D02)
  L-arginine + 2-oxoglutarate + O2 = guanidine + L-glutamate 5-semialdehyde + succinate + CO2 [RHEA:31535]
  2-oxoglutarate + O2 + 2 H(+) = ethene + 3 CO2 + H2O [RHEA:31523]

Pathway: ethylene biosynthesis via 2-oxoglutarate (alkene biosynthesis) in Pseudomonas savastanoi pv. phaseolicola 1448A.
